Galactose metabolism in Paenibacillus albicereus

Class: Carbohydrate metabolism. Proteins placed by automatic annotation (unreviewed entries).

Member: galactokinase (EC 2.7.1.6). Genes: galK (HGI30_18620, A0A6H2H124)
  alpha-D-galactose + ATP = alpha-D-galactose 1-phosphate + ADP + H(+) [RHEA:13553]
Member: UDP-glucose--hexose-1-phosphate uridylyltransferase (EC 2.7.7.12). Genes: galT (HGI30_18610, A0A6H2H151)
  alpha-D-galactose 1-phosphate + UDP-alpha-D-glucose = alpha-D-glucose 1-phosphate + UDP-alpha-D-galactose [RHEA:13989]
Member: UDP-glucose 4-epimerase (EC 5.1.3.2). Genes: galE (HGI30_18615, A0A6H2H116)
  UDP-alpha-D-glucose = UDP-alpha-D-galactose [RHEA:22168]
